acyl-[acyl-carrier protein] thioesterase pathway

Organism: Cannabis sativa Purple Kush
Source: Csativa_pkCyc enzyme list, placed on PMN pathways by enzyme name (computationally predicted pathway/genome database)

Identifier: PWY-5142
Synonyms: acyl-ACP thioesterase pathway; acyl-[acp] thioesterase pathway
Pathway class: Fatty Acid and Lipid Biosynthesis
Linked pathways: a fatty acid -> long-chain fatty acid activation
Evidence in the reference record: computational

Summary (from the reference record of this pathway):
Acyl-ACP thioesterase releases free fatty acids from Acyl-ACPs, synthesized from de novo fatty acid biosynthesis (see fatty acid elongation -- saturated). The reaction terminates fatty acid biosynthesis. In plants, fatty acid biosynthesis occurs in the plastid and thus requires plastid-localized acyl-ACP thioesterases. The main products of acyl-ACP thioesterase are oleate (C18:0) and to a lesser extent palmitate (C16:0) in the vegetative tissues of all plants. The released free fatty acids are re-esterified to coenzyme A in the plastid envelope and exported out of plastid. There are two isoforms of acyl-ACP thioesterase, FatA and FatB. Substrate specificity of these isoforms determines the chain length and level of saturated fatty acids in plants. The highest activity of FatA is with C18:1-ACP. FatA has very low activities towards other acyl-ACPs when compared with C18:1-ACP. FatB has highest activity with C16:0-ACP. It also has significant high activity with C18:1-ACP, followed by C18:0-ACP and C16:1-ACP. Kinetics studies of FatA and FatB indicate that their substrate specificities with different acyl-ACPs came from the Kcat values, rather than from Km. Km values of the two isoforms with different substrates are similar, in the micromolar order. Domain swapping of FatA and FatB indicates the N-terminus of the isoforms determines their substrate specificities[PMID 12061798]. For those plants which predominantly accumulate medium-chain length saturated fatty acids in seeds, they evolved with specialized FatB and/or FatA thioesterases[PMID 11337402]. For example, laurate (12:0) is the predominant seed oil in coconut. Correspondingly, the medium-chain specific acyl-ACP thioesterase activity was detected in coconut seeds.

Reactions in order:
1. an acyl-[acyl-carrier protein] + H2O => a fatty acid + a soluble [acyl-carrier protein] + H+ (EC 3.1.2.14; RXN-7902)
   enzyme: acyl-[acp] thioesterase, encoded by PK09871.1, PK09551.1, PK28789.1, PK27203.1, PK09929.1, PK07787.1, PK18719.1, PK15701.1, PK16964.1

Genes (9): PK09871.1, PK09551.1, PK28789.1, PK27203.1, PK09929.1, PK07787.1, PK18719.1, PK15701.1, PK16964.1
